L-phenylalanine degradation in Flavobacterium limicola

Class: Amino-acid degradation. Proteins placed by automatic annotation (unreviewed entries).

Other members. Genes: BC952_1728 (A0A495S3I2)
